RNA biosynthesis > RNA polymerase III-dependent transcription > transcription factor (TFIIIa)
Arabidopsis thaliana, MapMan bin assignment (MapMan store resource 532)

Identifier: 15.4.2
Parent bin: RNA biosynthesis > RNA polymerase III-dependent transcription

Genes assigned to this bin (1):
- TFIIIA (transcription factor IIIA)
